EMBL GEMs Pseudoruegeria marinistellae SF 16: Inorganic Ion Transport and Metabolism
Organism: Pseudoruegeria marinistellae SF 16
34 reactions and 26 genes.
The model file names no subsystems; reactions are grouped by the subsystem or pathway that their identifiers have in BiGG, VMH, KEGG or MetaCyc, so a group may be only a fragment of its pathway.

1. Calcium / sodium antiporter (1:1) (CAt6pp)
   Calcium [cytosol] + Sodium [periplasm] ⇌ Sodium [cytosol] + Calcium [periplasm]
   Genes: WP_068114333.1

2. Chloride transport out via proton antiport (2:1) (periplasm) (CLt3_2pp)
   H+ [cytosol] + 2 Chloride [periplasm] → 2 Chloride [cytosol] + H+ [periplasm]

3. Cuprous Oxidase (Cu+1) (CU1Opp), EC 1.16.3
   4 Cu+ + 4 H+ + O2 → 4 Cu2+ + 2 H2O  (periplasm)
   Genes: WP_068113567.1 or WP_068117997.1

4. Copper (Cu+2) ABC transporter (periplasm) (CU2abcpp), EC 3.6.3.4
   ATP [cytosol] + Cu2+ [cytosol] + H2O [cytosol] → ADP [cytosol] + H+ [cytosol] + Phosphate [cytosol] + Cu2+ [periplasm]
   Genes: WP_068117955.1

5. FMNH2-dependent monooxygenase (butanesulfonate) (FDMO4), EC 1.14.14.5
   Butanesulfonate + Reduced FMN + O2 → Butanal + FMN + H+ + H2O + Sulfite  (cytosol)

6. Fe-enterobactin transport via ABC system (periplasm) (FEENTERabcpp), EC 3.6.3.34
   ATP [cytosol] + H2O [cytosol] + Fe-enterobactin [periplasm] → ADP [cytosol] + Fe-enterobactin [cytosol] + H+ [cytosol] + Phosphate [cytosol]

7. Fe-enterobactin reduction (Fe(III)-unloading) (FEENTERR1)
   FADH2 + 2 Fe-enterobactin → 2 Enterochelin + FAD + 2 Fe2+ + 2 H+  (cytosol)

8. Iron (Fe+2) transport out via proton antiport (periplasm) (FE2t3pp)
   Fe2+ [cytosol] + H+ [periplasm] → H+ [cytosol] + Fe2+ [periplasm]
   Genes: WP_068113656.1

9. Iron (II) transport via ABC system (periplasm) (FE2abcpp)
   ATP [cytosol] + H2O [cytosol] + Fe2+ [periplasm] → ADP [cytosol] + Fe2+ [cytosol] + H+ [cytosol] + Phosphate [cytosol]
   Genes: WP_068108998.1 or WP_068110261.1

10. Ferroxidase (FEROpp), EC 1.16.3.1
   4 Fe2+ + 4 H+ + O2 → 4 Fe3+ + 2 H2O  (periplasm)
   Genes: WP_068113567.1 or WP_068117997.1

11. Enterochelin transport (secretion periplasm) (FEENTERtex)
   Enterochelin [periplasm] + H+ [periplasm] → H+ [cytosol] + Enterochelin [extracellular space]
   Genes: WP_068115680.1

12. Magnesium (+2) transport in via diffusion (MG2tpp)
   Magnesium [periplasm] → Magnesium [cytosol]
   Genes: WP_068113056.1

13. Manganese (Mn+2) transport out via proton antiport (periplasm) (MN2t3pp)
   Mn2+ [cytosol] + H+ [periplasm] → H+ [cytosol] + Mn2+ [periplasm]
   Genes: WP_068110095.1 or WP_068113656.1 or WP_068117644.1

14. Molybdate transport via ABC system (periplasm) (MOBDabcpp), EC 3.6.3.29
   ATP [cytosol] + H2O [cytosol] + Molybdate [periplasm] → ADP [cytosol] + H+ [cytosol] + Molybdate [cytosol] + Phosphate [cytosol]
   Genes: WP_068118072.1 and WP_068118076.1 and WP_068118078.1

15. Nitrious oxide transport (diffusion) (N2Otpp)
   Nitrous oxide [periplasm] ⇌ Nitrous oxide [cytosol]
   Genes: none (spontaneous)

16. Sodium proton antiporter (H:NA is 2) (periplasm) (NAt3_2pp)
   Sodium [cytosol] + 2 H+ [periplasm] → 2 H+ [cytosol] + Sodium [periplasm]
   Genes: WP_068119520.1

17. Sodium transport out via proton antiport (cytoplasm to periplasm) (NAt3pp)
   Sodium [cytosol] + H+ [periplasm] → H+ [cytosol] + Sodium [periplasm]
   Genes: WP_068114446.1 or WP_068116513.1

18. Ammonia reversible transport (periplasm) (NH4tpp)
   Ammonium [periplasm] ⇌ Ammonium [cytosol]
   Genes: WP_068110230.1 (can also be spontaneous)

19. NO transport (diffusion) (NOtpp)
   Nitric oxide [periplasm] ⇌ Nitric oxide [cytosol]
   Genes: none (spontaneous)

20. O2 transport via diffusion (periplasm) (O2tpp)
   O2 [periplasm] ⇌ O2 [cytosol]
   Genes: none (spontaneous)

21. Salmochelin S4 Fe III transport via ABC system periplasm (SALCHS4FEabcpp)
   ATP [cytosol] + H2O [cytosol] + Salmochelin-S4-Fe-III [periplasm] → ADP [cytosol] + H+ [cytosol] + Phosphate [cytosol] + Salmochelin-S4-Fe-III [cytosol]

22. Salmochelin S4 Fe III reduction Fe III unloading (SALCHS4FER1)
   FADH2 + 2 Salmochelin-S4-Fe-III → FAD + 2 Fe2+ + 2 H+ + 2 Salmochelin-S4  (cytosol)

23. Salmochelin S4 transport secretion periplasm (SALCHS4tex)
   H+ [periplasm] + Salmochelin-S4 [periplasm] → H+ [cytosol] + Salmochelin-S4 [extracellular space]

24. Sulfate transport via ABC system (periplasm) (SULabcpp), EC 3.6.3.25
   ATP [cytosol] + H2O [cytosol] + Sulfate [periplasm] → ADP [cytosol] + H+ [cytosol] + Phosphate [cytosol] + Sulfate [cytosol]
   Genes: WP_068118072.1 and WP_068118076.1 and WP_068118078.1

25. Cadmium (Cd+2) transport out via proton antiport (periplasm) (CD2t3pp)
   Cadmium [cytosol] + H+ [periplasm] → H+ [cytosol] + Cadmium [periplasm]
   Genes: WP_068110095.1 or WP_068113656.1 or WP_068117644.1

26. Cadmium (+2) transport in via permease (no H+) (CD2tpp)
   Cadmium [periplasm] → Cadmium [cytosol]

27. Cobalt (Co+2) transport out via proton antiport (periplasm) (COBALT2t3pp)
   Co2+ [cytosol] + H+ [periplasm] → H+ [cytosol] + Co2+ [periplasm]
   Genes: WP_068110095.1 or WP_068113656.1 or WP_068117644.1

28. Cobalt transport in via permease (no H+) (COBALT2tpp)
   Co2+ [periplasm] → Co2+ [cytosol]
   Genes: WP_068113056.1

29. Potassium transport in via proton symport (periplasm) (Kt2pp)
   H+ [periplasm] + Potassium [periplasm] → H+ [cytosol] + Potassium [cytosol]
   Genes: WP_068108789.1 or WP_068110253.1 or WP_068119433.1 or (WP_068110162.1 and WP_068110253.1)

30. Potassium transport out via proton antiport (periplasm) (Kt3pp)
   Potassium [cytosol] + H+ [periplasm] → H+ [cytosol] + Potassium [periplasm]
   Genes: WP_068114353.1 or WP_068114446.1

31. Nickle (Ni+2) transport out via proton antiport (periplasm) (NI2t3pp)
   Nickel [cytosol] + H+ [periplasm] → H+ [cytosol] + Nickel [periplasm]
   Genes: WP_068110095.1 or WP_068113656.1 or WP_068117644.1

32. Nickel (+2) transport in via permease (no H+) (NI2tpp)
   Nickel [periplasm] → Nickel [cytosol]
   Genes: WP_068113056.1

33. Zinc (Zn+2) transport out via proton antiport (periplasm) (ZN2t3pp)
   Zinc [cytosol] + H+ [periplasm] → H+ [cytosol] + Zinc [periplasm]
   Genes: WP_068110095.1 or WP_068113656.1 or WP_068117644.1

34. Zinc (Zn+2) transport via ABC system (periplasm) (ZNabcpp), EC 3.6.3.5
   ATP [cytosol] + H2O [cytosol] + Zinc [periplasm] → ADP [cytosol] + H+ [cytosol] + Phosphate [cytosol] + Zinc [cytosol]
   Genes: WP_068117404.1 and WP_068117407.1 and WP_068118353.1